NAD(+) biosynthesis in Bacteroides faecalis

Class: Cofactor biosynthesis. Proteins placed by automatic annotation (unreviewed entries).

Sub-pathway: iminoaspartate from L-aspartate (oxidase route)
Step 1 of 1: L-aspartate oxidase (EC 1.4.3.16). Genes: KGMB02408_01900 (A0A401LNW5)
  L-aspartate + O2 = iminosuccinate + H2O2 [RHEA:25876]

Sub-pathway: nicotinate D-ribonucleotide from nicotinate
Step 1 of 1: nicotinate phosphoribosyltransferase (EC 6.3.4.21). Genes: pncB (KGMB02408_09430, A0A401LR05)
  5-phospho-alpha-D-ribose 1-diphosphate + nicotinate + ATP + H2O = nicotinate beta-D-ribonucleotide + ADP + phosphate + diphosphate [RHEA:36163]

Sub-pathway: quinolinate from iminoaspartate
Step 1 of 1: quinolinate synthase (EC 2.5.1.72). Genes: nadA_1 (KGMB02408_02040, A0A401LP54)
  iminosuccinate + dihydroxyacetone phosphate = quinolinate + phosphate + 2 H2O + H(+) [RHEA:25888]

Sub-pathway: nicotinate D-ribonucleotide from quinolinate
Step 1 of 1: nicotinate-nucleotide diphosphorylase (carboxylating) (EC 2.4.2.19). Genes: KGMB02408_28340 (A0A401LWI9)
  nicotinate beta-D-ribonucleotide + CO2 + diphosphate = quinolinate + 5-phospho-alpha-D-ribose 1-diphosphate + 2 H(+) [RHEA:12733]

Sub-pathway: deamido-NAD(+) from nicotinate D-ribonucleotide
Step 1 of 1: nicotinate-nucleotide adenylyltransferase (EC 2.7.7.18). Genes: nadD (KGMB02408_09820, A0A401LRG9)
  nicotinate beta-D-ribonucleotide + ATP + H(+) = deamido-NAD(+) + diphosphate [RHEA:22860]

Sub-pathway: NAD(+) from deamido-NAD(+) (L-Gln route)
Step 1 of 1: NAD(+) synthase (glutamine-hydrolyzing) (EC 6.3.5.1). Genes: nadE (KGMB02408_18140, A0A401LTQ0)
  deamido-NAD(+) + L-glutamine + ATP + H2O = L-glutamate + AMP + diphosphate + NAD(+) + H(+) [RHEA:24384]
